# Cell wall organisation > cutin and suberin > cuticular lipid formation > fatty acyl in-chain hydroxylase

Organism: Oryza sativa ssp. japonica
Source: MapMan bin assignment (PLAZA 5.0)

Genes assigned to this bin (1):
- LOC4335759 (cytochrome P450 77A4)

Identifier: 21.9.1.2
Parent bin: Cell wall organisation > cutin and suberin > cuticular lipid formation
